Organism: Vibrio marinisediminis. Proteins placed by automatic annotation (unreviewed entries).

Sub-pathway: L-glutamate 5-semialdehyde from L-glutamate
Step 1 of 2: glutamate 5-kinase (EC 2.7.2.11). Genes: proB (H2O73_13325, A0A7W2FS94)
  L-glutamate + ATP = L-glutamyl 5-phosphate + ADP [RHEA:14877]
Step 2 of 2: glutamate-5-semialdehyde dehydrogenase (EC 1.2.1.41). Genes: proA (H2O73_13330, A0A7W2FSI4)
  L-glutamate 5-semialdehyde + phosphate + NADP(+) = L-glutamyl 5-phosphate + NADPH + H(+) [RHEA:19541]

Sub-pathway: L-proline from L-glutamate 5-semialdehyde
Step 1 of 1: pyrroline-5-carboxylate reductase (EC 1.5.1.2). Genes: proC (H2O73_07015, A0A7W2IT52)
  L-proline + NADP(+) = (S)-1-pyrroline-5-carboxylate + NADPH + 2 H(+) [RHEA:14109]
  L-proline + NAD(+) = (S)-1-pyrroline-5-carboxylate + NADH + 2 H(+) [RHEA:14105]

Pathway: L-proline biosynthesis (amino-acid biosynthesis) in Vibrio marinisediminis.
